Organism: Gilliamella bombicola. Proteins placed by automatic annotation (unreviewed entries).

Sub-pathway: FMN from riboflavin (ATP route)
Step 1 of 1: riboflavin kinase (EC 2.7.1.26); FAD synthase (EC 2.7.7.2). Genes: GA0061081_10865 (A0A1C4CE93)
  riboflavin + ATP = FMN + ADP + H(+) [RHEA:14357]
  FMN + ATP + H(+) = FAD + diphosphate [RHEA:17237]

Pathway: FMN biosynthesis (cofactor biosynthesis) in Gilliamella bombicola.
